Organism: Caldichromatium japonicum. Proteins placed by automatic annotation (unreviewed entries).

Sub-pathway: 7,8-diaminononanoate from 8-amino-7-oxononanoate (SAM route)
Step 1 of 1: adenosylmethionine--8-amino-7-oxononanoate transaminase (EC 2.6.1.62). Genes: bioA (GWK36_02225, A0A6G7VAX8)
  (8S)-8-amino-7-oxononanoate + S-adenosyl-L-methionine = S-adenosyl-4-methylsulfanyl-2-oxobutanoate + (7R,8S)-7,8-diammoniononanoate [RHEA:16861]

Sub-pathway: biotin from 7,8-diaminononanoate
Step 1 of 2: dethiobiotin synthase (EC 6.3.3.3). Genes: bioD (GWK36_06240, A0A6G7VCR7)
  (7R,8S)-7,8-diammoniononanoate + CO2 + ATP = (4R,5S)-dethiobiotin + ADP + phosphate + 3 H(+) [RHEA:15805]
Step 2 of 2: biotin synthase (EC 2.8.1.6). Genes: bioB (GWK36_06260, A0A6G7VCH4)
  (4R,5S)-dethiobiotin + (sulfur carrier)-SH + 2 reduced [2Fe-2S]-[ferredoxin] + 2 S-adenosyl-L-methionine = (sulfur carrier)-H + biotin + 2 5'-deoxyadenosine + 2 L-methionine + 2 oxidized [2Fe-2S]-[ferredoxin] [RHEA:22060]

Not placed at a step:
Member: malonyl-[acyl-carrier protein] O-methyltransferase (EC 2.1.1.197). Genes: bioC (GWK36_06245, A0A6G7VC65)
  malonyl-[ACP] + S-adenosyl-L-methionine = malonyl-[ACP] methyl ester + S-adenosyl-L-homocysteine [RHEA:17105]
Member: 8-amino-7-oxononanoate synthase (EC 2.3.1.47). Genes: bioF (GWK36_06255, A0A6G7VCA6)
  6-carboxyhexanoyl-[ACP] + L-alanine + H(+) = (8S)-8-amino-7-oxononanoate + holo-[ACP] + CO2 [RHEA:42288]

Pathway: biotin biosynthesis (cofactor biosynthesis) in Caldichromatium japonicum.
